PHAs Metabolism in Moraxella ovis 199 55
Subsystem of EMBL GEMs Moraxella ovis 199 55, a genome-scale metabolic model of Moraxella ovis 199 55. It holds 10 reactions and 1 gene.
The model file names no subsystems; reactions are grouped by the subsystem or pathway that their identifiers have in BiGG, VMH, KEGG or MetaCyc, so a group may be only a fragment of its pathway.

1. 3 Hydroxyacyl ACPCoA Transacylase (3HAACOAT100)
   (R)-3-Hydroxydecanoyl-[acyl-carrier protein] + CoA ⇌ Acyl carrier protein + (R)-Hydroxydecanoyl-CoA  (cytosol)

2. 3 Hydroxyacyl ACPCoA Transacylase (3HAACOAT120)
   (R)-3-Hydroxydodecanoyl-[acyl-carrier protein] + CoA ⇌ Acyl carrier protein + (R)-3-Hydroxydodecanoyl-CoA  (cytosol)

3. 3 Hydroxyacyl ACPCoA Transacylase (3HAACOAT140)
   (R)-3-Hydroxytetradecanoyl-[acyl-carrier protein] + CoA ⇌ Acyl carrier protein + (R)-3-hydroxytetradecanoyl-coa  (cytosol)

4. 3 Hydroxyacyl ACPCoA Transacylase (3HAACOAT60)
   (R)-3-Hydroxyhexanoyl-[acyl-carrier protein] + CoA ⇌ Acyl carrier protein + (R)-Hydroxyhexanoyl-CoA  (cytosol)

5. 3 Hydroxyacyl ACPCoA Transacylase (3HAACOAT80)
   (R)-3-Hydroxyoctanoyl-[acyl-carrier protein] + CoA ⇌ Acyl carrier protein + (R)-Hydroxyoctanoyl-CoA  (cytosol)

6. 3R  3 Hydroxyacyl CoANADP oxidoreductase (RHACOAR80), EC 1.1.1.36
   3-Oxooctanoyl-CoA + H+ + NADPH ⇌ NADP+ + (R)-Hydroxyoctanoyl-CoA  (cytosol)
   Genes: WP_063514547.1

7. 3R  3 Hydroxyacyl CoANADP oxidoreductase (RHACOAR60), EC 1.1.1.36
   3-Oxohexanoyl-CoA + H+ + NADPH ⇌ NADP+ + (R)-Hydroxyhexanoyl-CoA  (cytosol)
   Genes: WP_063514547.1

8. 3R  3 Hydroxyacyl CoANADP oxidoreductase (RHACOAR140), EC 1.1.1.36
   3-Oxotetradecanoyl-CoA + H+ + NADPH ⇌ NADP+ + (R)-3-hydroxytetradecanoyl-coa  (cytosol)
   Genes: WP_063514547.1

9. R  Hydroxyacyl CoANADP oxidoreductase (RHACOAR120)
   3-Oxododecanoyl-CoA + H+ + NADPH ⇌ NADP+ + (R)-3-Hydroxydodecanoyl-CoA  (cytosol)
   Genes: WP_063514547.1

10. 3R  3 Hydroxyacyl CoANADP oxidoreductase (RHACOAR100), EC 1.1.1.36
   3-Oxodecanoyl-CoA + H+ + NADPH ⇌ NADP+ + (R)-Hydroxydecanoyl-CoA  (cytosol)
   Genes: WP_063514547.1